RNA processing > organelle machinery > pre-mRNA splicing > mitochondrial RNA splicing > splicing factor (MID1)
Davidia involucrata, MapMan bin assignment (PLAZA 5.0)

Identifier: 16.11.4.2.4
Parent bin: RNA processing > organelle machinery > pre-mRNA splicing > mitochondrial RNA splicing

Genes assigned to this bin (3):
- Dinv15900
- Dinv15897
- Dinv19981
